Organism: Mus musculus (translated from human by orthology)

Regulation collected from pathway and interaction resources:
1. Ar (Androgen receptor) regulates transcription of [this gene product] [HTRIdb; PMID 20610535]

Target: Anxa13
Identifier: Q99JG3
Protein name: Annexin A13